One subsystem of EMBL GEMs Nocardiopsis kunsanensis DSM 44524, a genome-scale metabolic model of Nocardiopsis kunsanensis DSM 44524: 6 reactions and 3 genes.
The model file names no subsystems; reactions are grouped by the subsystem or pathway that their identifiers have in BiGG, VMH, KEGG or MetaCyc, so a group may be only a fragment of its pathway.

1. 4 hydroxyphenylacetate 3 monooxygenase FADH2, EC 1.14.14.9
   Flavin adenine dinucleotide reduced + O2 + 4-Hydroxyphenylacetate => Flavin adenine dinucleotide oxidized + H2O + 3-4-Dihydroxyphenylacetate  (cytosol)
   Genes: WP_017578463.1

2. 3 4 dihydroxyphenylacetate 2 3 dioxygenase, EC 1.13.11.15
   O2 + 3-4-Dihydroxyphenylacetate => H+ + 2-Hydroxy-5-carboxymethylmuconate-Semialdehyde  (cytosol)

3. 5 carboxymethyl 2 hydroxymuconate delta isomerase, EC 5.3.3.10
   5-Carboxymethyl-2-hydroxymuconate => 5-Carboxy-2-oxohept-3-enedioate  (cytosol)

4. 5 carboxy 2 oxohept 3 enedioate decarboxylation
   H+ + 5-Carboxy-2-oxohept-3-enedioate => CO2 + 2-Hydroxyhepta-2-4-dienedioate  (cytosol)
   Genes: WP_017576952.1

5. 2hh24dd hydratase
   H2O + 2-Hydroxyhepta-2-4-dienedioate => 4-Hydroxy-2-ketopimelate  (cytosol)

6. 4h2kpi Lyase, EC 4.1.2.52
   4-Hydroxy-2-ketopimelate => Pyruvate + Succinic semialdehyde  (cytosol)
   Genes: WP_017577252.1

Genes: WP_017577252.1, WP_017578463.1, WP_017576952.1

Subsystem: 4 hydroxyphenylacetate catabolism